Pathway: Streptomycin biosynthesis - Brevibacillus humidisoli
KEGG pathway bhui00521
Organism: Brevibacillus humidisoli (Prokaryotes > Bacteria > Bacilli > Brevibacillus)
The steps and any description are KEGG's general ones. This genome's genes are matched to them by orthology.
Class: Metabolism > Biosynthesis of other secondary metabolites

## dTDP-L-Rha biosynthesis, Glc-1P => dTDP-L-Rha (module M00793, complete in this genome)
Step 1: D-Glucose 1-phosphate => dTDP-glucose. dTTP + D-Glucose 1-phosphate <=> Diphosphate + dTDP-glucose (R02328, EC 2.7.7.24). Catalysed by glucose-1-phosphate thymidylyltransferase: LOK74_08610.
Step 2: dTDP-glucose => dTDP-4-oxo-6-deoxy-D-glucose. dTDP-glucose <=> dTDP-4-oxo-6-deoxy-D-glucose + H2O (R06513, EC 4.2.1.46). Catalysed by dTDP-glucose 4,6-dehydratase: rfbB (LOK74_08620).
Step 3: dTDP-4-oxo-6-deoxy-D-glucose <=> dTDP-4-dehydro-beta-L-rhamnose (R06514, EC 5.1.3.13). Catalysed by dTDP-4-dehydrorhamnose 3,5-epimerase: LOK74_08615.
Step 4: dTDP-4-dehydro-beta-L-rhamnose => dTDP-L-rhamnose. dTDP-L-rhamnose + NADP+ <=> dTDP-4-dehydro-beta-L-rhamnose + NADPH + H+ (R02777, EC 1.1.1.133). Catalysed by dTDP-4-dehydrorhamnose reductase: rfbD (LOK74_08625).

## Further reactions
D-Glucose 1-phosphate <=> D-Glucose 6-phosphate (R08639, EC 5.4.2.2). Catalysed by phosphoglucomutase: LOK74_08670, LOK74_16330.
D-Glucose 6-phosphate <=> 1D-myo-Inositol 3-phosphate (R07324, EC 5.5.1.4). Catalysed by myo-inositol-1-phosphate synthase: LOK74_08495.
1D-myo-Inositol 3-phosphate => myo-Inositol. 1D-myo-Inositol 3-phosphate + H2O <=> myo-Inositol + Orthophosphate (R01187, EC 3.1.3.25). Catalysed by myo-inositol-1(or 4)-monophosphatase: LOK74_14875, LOK74_15140.
D-Glucose => D-Glucose 6-phosphate. ATP + D-Glucose <=> ADP + D-Glucose 6-phosphate (R00299, EC 2.7.1.2). Catalysed by glucokinase: LOK74_00460.

## Modules complete in this genome
dTDP-L-Rha biosynthesis, Glc-1P => dTDP-L-Rha (M00793)
